One subsystem of Chlorella Ohadii GEM (fayazsoleymani/c_ohadii_GEM), a genome-scale metabolic model of Chlorella ohadii: 7 reactions and 15 genes.

1. 3-oxoacyl CoA thiolase;3-ketoacyl-CoA thiolase, peroxisomal;OPC8-3-ketoacyl-CoA thiolase, EC 2.3.1.16
   CoA + 3-oxo-2-(cis-2'-pentenyl)-cyclopentane-1-(3-oxooctanoyl)-CoA => acetyl-CoA + 3-oxo-2-(cis-2'-pentenyl)-cyclopentane-1-hexanoyl-CoA  (cytoplasm)
   Genes: KAI7843662.1 or KAI7840879.1 or KAI7842236.1 or KAI7840880.1 or KAI7843663.1

2. malic enzyme (NAD);NAD+-dependent malate dehydrogenase;malate dehydrogenase, NAD-requiring, EC 1.1.1.38
   (S)-malate + NAD+ => pyruvate + CO2 + NADH  (mitochondrion)
   Genes: KAI7841211.1 or KAI7844479.1 or KAI7837675.1 or KAI7837077.1 or KAI7836950.1
   KEGG R00214

3. 4-deoxy-beta-L-erythro-hex-4-enopyranuronosyl-(1,4)-D-N-sulfoglucosamine 6-O-sulfate hydrolase, EC 3.2.1.56
   4-deoxy-beta-L-erythro-hex-4-enopyranuronosyl-(1,4)-D-N-sulfoglucosamine 6-O-sulfate + H2O => 4-deoxy-L-threo-hex-4-enopyranuronate + N6-O-disulfo-D-glucosamine  (cytoplasm)
   Genes: KAI7836843.1

4. OPC4-3-ketoacyl-CoA thiolase;3-ketoacyl-CoA thiolase, peroxisomal;3-oxoacyl CoA thiolase, EC 2.3.1.16
   CoA + 3-oxo-2-(cis-2'-pentenyl)-cyclopentane-1-(3-oxobutanoyl)-CoA => acetyl-CoA + (+)-7-epi-jasmonoyl-CoA  (cytoplasm)
   Genes: KAI7843662.1 or KAI7840879.1 or KAI7842236.1 or KAI7840880.1 or KAI7843663.1

5. nitrite reducase;nitrate reductase
   Ferrohemoglobins + H+ + nitrite => Ferrihemoglobins + OH- + nitric oxide  (chloroplast)
   Genes: KAI7846251.1

6. peroxiredoxin, EC 1.11.1.27
   2 glutathione + Alkyl-Hydro-Peroxides => H2O + glutathione disulfide + Alcohols  (cytoplasm)
   Genes: KAI7836612.1

7. 3-hydroxyacyl-CoA dehydrase, EC 4.2.1.119
   (3R)-3-hydroxyoctadecanoyl-CoA => (2E)-octadec-2-enoyl-CoA + H2O  (endoplasmicReticulum)
   Genes: KAI7840075.1 or KAI7842983.1
   KEGG R07760

Subsystem: jasmonic acid biosynthesis